One subsystem of Aliivibrio_sp__A24_bc68__testmultiplegenomes_RAST_fbamodel_SEED_model (TheMEMOLab/SalmonMicrobialGenomeAtlas_SMGA), a genome-scale metabolic model of Aliivibrio sp.: 21 reactions and 24 genes.
The model file names no subsystems; reactions are grouped by the subsystem or pathway that their identifiers have in BiGG, VMH, KEGG or MetaCyc, so a group may be only a fragment of its pathway.

1. phosphoenolpyruvate D arabinose 5 phosphate C 1 carboxyvinyltransferase phosphate hydrolysing 2 carboxy 2 oxoethyl forming, EC 2.5.1.55, 4.1.2.16
   H2O + Phosphoenolpyruvate + D-Arabinose5-phosphate -> Phosphate + 3-Deoxy-D-manno-octulosonate8-phosphate  (cytosol_0)
   Genes: Aliivibrio_sp._A24_bc68__testmultiplegenomes.RAST.CDS.2069

2. 3-Deoxy-D-manno-octulosonate-8-phosphate 8-phosphohydrolase, EC 3.1.3.45
   H2O + 3-Deoxy-D-manno-octulosonate8-phosphate -> Phosphate + KDO  (cytosol_0)
   Genes: Aliivibrio_sp._A24_bc68__testmultiplegenomes.RAST.CDS.2479

3. CTP:3-deoxy-D-manno-octulosonate cytidylyltransferase, EC 2.7.7.38
   CTP + KDO -> PPi + H+ + CMP-KDO  (cytosol_0)
   Genes: Aliivibrio_sp._A24_bc68__testmultiplegenomes.RAST.CDS.3057

4. CMP 3 deoxy D manno oct 2 ulosonate KDO lipid IVA 3 deoxy D manno oct 2 ulosonate transferase, EC 2.4.99.13
   CMP-KDO + KDO-lipid IV(A) <-> CMP + H+ + kdo2-lipid iva  (cytosol_0)
   Genes: Aliivibrio_sp._A24_bc68__testmultiplegenomes.RAST.CDS.2727

5. Endotoxin Synthesis (lauroyl transferase), EC 2.3.1.-, 2.3.1.241
   kdo2-lipid iva + Dodecanoyl-ACP -> Lauroyl-KDO2-lipid IV(A) + ACP  (cytosol_0)
   Genes: Aliivibrio_sp._A24_bc68__testmultiplegenomes.RAST.CDS.3372 or Aliivibrio_sp._A24_bc68__testmultiplegenomes.RAST.CDS.2743

6. Endotoxin Synthesis (myristoyl transferase), EC 2.3.1.-
   Lauroyl-KDO2-lipid IV(A) + Myristoyl-ACP -> kdo2-lipid a + ACP  (cytosol_0)
   Genes: Aliivibrio_sp._A24_bc68__testmultiplegenomes.RAST.CDS.810

7. CMP 3 deoxy D manno oct 2 ulosonate lipid IVA 3 deoxy D manno oct 2 ulosonate transferase, EC 2.4.99.12
   CMP-KDO + Lipid IV(A) <-> CMP + H+ + KDO-lipid IV(A)  (cytosol_0)
   Genes: Aliivibrio_sp._A24_bc68__testmultiplegenomes.RAST.CDS.2727

8. ATP KDO lipid IVA 3 deoxy alpha D manno oct 2 ulopyranose 4 phosphotransferase, EC 2.7.1.166
   ATP + KDO-lipid IV(A) -> ADP + H+ + 4-O-Phospho-alpha-Kdo-(2->6)-lipid IVA  (cytosol_0)
   Genes: Aliivibrio_sp._A24_bc68__testmultiplegenomes.RAST.CDS.2728

9. D glycero beta D manno heptose 7 phosphate aldose ketose isomerase, EC 5.3.1.28
   Sedoheptulose7-phosphate <-> D-Glycero-D-manno-heptose7-phosphate  (cytosol_0)
   Genes: Aliivibrio_sp._A24_bc68__testmultiplegenomes.RAST.CDS.677

10. ATP D glycero beta D manno heptose 7 phosphate 1 phosphotransferase, EC 2.7.1.167
   ATP + D-Glycero-D-manno-heptose7-phosphate -> ADP + H+ + D-Glycero-D-manno-heptose1-7-bisphosphate  (cytosol_0)
   Genes: Aliivibrio_sp._A24_bc68__testmultiplegenomes.RAST.CDS.384 or Aliivibrio_sp._A24_bc68__testmultiplegenomes.RAST.CDS.384

11. D glycero beta D manno heptose 1 7 bisphosphate 7 phosphohydrolase, EC 3.1.3.82
   H2O + D-Glycero-D-manno-heptose1-7-bisphosphate -> Phosphate + D-Glycero-D-manno-heptose1-phosphate  (cytosol_0)
   Genes: Aliivibrio_sp._A24_bc68__testmultiplegenomes.RAST.CDS.2165

12. ATP D glycero beta D manno heptose 1 phosphate adenylyltransferase, EC 2.7.7.70
   ATP + D-Glycero-D-manno-heptose1-phosphate -> PPi + ADP-D-glycero-D-manno-heptose  (cytosol_0)
   Genes: Aliivibrio_sp._A24_bc68__testmultiplegenomes.RAST.CDS.384 or Aliivibrio_sp._A24_bc68__testmultiplegenomes.RAST.CDS.384

13. ADP-D-glycero-D-manno-heptose 6-epimerase, EC 5.1.3.20
   ADP-D-glycero-D-manno-heptose <-> ADP-L-glycero-D-manno-heptose  (cytosol_0)
   Genes: Aliivibrio_sp._A24_bc68__testmultiplegenomes.RAST.CDS.2720

14. 3 Hydroxytetradecanoly acyl carrier protein UDP N acetyl glucosamine 3 O 3 hydroxytetradecanoyltransferase, EC 2.3.1.129
   UDP-N-acetylglucosamine + H+ + HMA -> UDP-3-O-(beta-hydroxymyristoyl)-N-acetylglucosamine + ACP  (cytosol_0)
   Genes: Aliivibrio_sp._A24_bc68__testmultiplegenomes.RAST.CDS.659 or (Aliivibrio_sp._A24_bc68__testmultiplegenomes.RAST.CDS.1995 or Aliivibrio_sp._A24_bc68__testmultiplegenomes.RAST.CDS.874 or Aliivibrio_sp._A24_bc68__testmultiplegenomes.RAST.CDS.903 or Aliivibrio_sp._A24_bc68__testmultiplegenomes.RAST.CDS.1994)

15. UDP 3 O 3R 3 hydroxymyristoyl N acetylglucosamine amidohydrolase, EC 3.5.1.108
   H2O + UDP-3-O-(beta-hydroxymyristoyl)-N-acetylglucosamine <-> Acetate + UDP-3-O-(beta-hydroxymyristoyl)-D-glucosamine  (cytosol_0)
   Genes: Aliivibrio_sp._A24_bc68__testmultiplegenomes.RAST.CDS.422

16. 3R 3 hydroxymyristoyl acyl carrier protein UDP 3 O 3R 3 hydroxymyristoyl alpha D glucosamine N acetyltransferase, EC 2.3.1.191
   UDP-3-O-(beta-hydroxymyristoyl)-D-glucosamine + HMA -> UDP-2,3-bis(3-hydroxytetradecanoyl)glucosamine + ACP  (cytosol_0)
   Genes: Aliivibrio_sp._A24_bc68__testmultiplegenomes.RAST.CDS.657 or Aliivibrio_sp._A24_bc68__testmultiplegenomes.RAST.CDS.3790

17. UDP 2 3 bis3 hydroxytetradecanoylglucosamine 2 3 bis 3 hydroxytetradecanoyl alpha D glucosaminyl 1 phosphate 2 3 bis3 hydroxytetradecanoyl glucosaminyltransferase, EC 2.4.1.182
   UDP-2,3-bis(3-hydroxytetradecanoyl)glucosamine + Lipid X <-> UDP + Lipid A disaccharide  (cytosol_0)
   Genes: Aliivibrio_sp._A24_bc68__testmultiplegenomes.RAST.CDS.660

18. ATP 2 3 2 3 tetrakis3 hydroxytetradecanoyl D glucosaminyl beta D 1 6 glucosaminyl alpha phosphate 4 O phosphotransferase, EC 2.7.1.130
   ATP + Lipid A disaccharide -> ADP + H+ + Lipid IV(A)  (cytosol_0)
   Genes: Aliivibrio_sp._A24_bc68__testmultiplegenomes.RAST.CDS.3055

19. UDP 2 3 bis3R 3 hydroxymyristoyl alpha D glucosamine 2 3 bis3R 3 hydroxymyristoyl beta D glucosaminyl 1 phosphate phosphohydrolase, EC 3.6.1.54
   H2O + UDP-2,3-bis(3-hydroxytetradecanoyl)glucosamine -> 2 H+ + UMP + Lipid X  (cytosol_0)
   Genes: Aliivibrio_sp._A24_bc68__testmultiplegenomes.RAST.CDS.1022

20. GTP D glycero alpha D manno heptose 1 phosphate guanylyltransferase, EC 2.7.7.71
   GTP + 1-O-phosphonato-D-glycero-alpha-D-manno-heptopyranose <-> PPi + GDP-D-alpha-D-heptose  (cytosol_0)
   Genes: Aliivibrio_sp._A24_bc68__testmultiplegenomes.RAST.CDS.2695

21. D-glycero-alpha-D-manno-heptose 7-phosphate aldose-ketose-isomerase, EC 5.3.1.28
   Sedoheptulose7-phosphate <-> (5R)-5-[(1R)-1-hydroxy-2-(phosphonatooxy)ethyl]-alpha-D-lyxopyranose  (cytosol_0)
   Genes: Aliivibrio_sp._A24_bc68__testmultiplegenomes.RAST.CDS.677

Subsystem: Lipopolysaccharide biosynthesis